Organism: Clavibacter michiganensis. Proteins placed by automatic annotation (unreviewed entries).

Sub-pathway: D-xylulose 5-phosphate from L-arabinose (bacterial route)
Step 1 of 3: L-arabinose isomerase (EC 5.3.1.4). Genes: araA (BFL37_04465, A0A251YSV8)
  beta-L-arabinopyranose = L-ribulose [RHEA:14821]
Step 2 of 3: ribulokinase (EC 2.7.1.16). Genes: araB_1 (BFL37_04475, A0A251YT66)
  D-ribulose + ATP = D-ribulose 5-phosphate + ADP + H(+) [RHEA:17601]
  L-ribulose + ATP = L-ribulose 5-phosphate + ADP + H(+) [RHEA:22072]

Pathway: L-arabinose degradation via L-ribulose (carbohydrate degradation) in Clavibacter michiganensis.
